Pyruvate metabolism in Roseibaca calidilacus HL 91
Subsystem of EMBL GEMs Roseibaca calidilacus HL 91, a genome-scale metabolic model of Roseibaca calidilacus HL 91. It holds 10 reactions and 6 genes.
The model file names no subsystems; reactions are grouped by the subsystem or pathway that their identifiers have in BiGG, VMH, KEGG or MetaCyc, so a group may be only a fragment of its pathway.

1. Acetate kinase (ACKr), EC 2.7.2.15
   Acetate + ATP <=> Acetyl phosphate + ADP  (cytosol)
   Genes: WP_072245836.1

2. Acetyl-CoA synthetase (ACS), EC 6.2.1.1
   Acetate + ATP + CoA => Acetyl-CoA + AMP + Diphosphate  (cytosol)
   Genes: WP_082700191.1

3. Acetaldehyde dehydrogenase (acetylating) (ACALD), EC 1.2.1.10
   Acetaldehyde + CoA + NAD+ <=> Acetyl-CoA + H+ + NADH  (cytosol)
   Genes: WP_072246518.1

4. Acetaldehyde dehydrogenase (ADHEr)
   Acetyl-CoA + 2 H+ + 2 NADH => CoA + Ethanol + 2 NAD+  (cytosol)
   Genes: WP_072246518.1

5. Alcohol dehydrogenase (ethanol) (ALCD2x), EC 1.1.1.71
   Ethanol + NAD+ <=> Acetaldehyde + H+ + NADH  (cytosol)
   Genes: WP_072246518.1 or WP_072246549.1 or WP_072247525.1

6. Alcohol dehydrogenase  reverse rxn  acetaldehyde   ethanol (ALCD2ir), EC 1.1.1.71
   Acetaldehyde + H+ + NADH => Ethanol + NAD+  (cytosol)
   Genes: WP_072246518.1 or WP_072247525.1

7. Aldose reductase (acetol) (ALR3)
   Acetol + H+ + NADPH => (S)-Propane-1,2-diol + NADP+  (cytosol)
   Genes: WP_072246518.1

8. Lactate racemase (LacR), EC 5.1.2.1
   L-Lactate <=> D-Lactate  (cytosol)

9. D-Lactaldehyde NAD+ oxidoreductase (glutathione-formylating) (LALDO)
   Reduced glutathione + D-Lactaldehyde + NAD+ <=> H+ + (R)-S-Lactoylglutathione + NADH  (cytosol)
   Genes: WP_072246549.1

10. Oxaloacetate decarboxylase (OAADC), EC 4.1.1.3
   H+ + Oxaloacetate => CO2 + Pyruvate  (cytosol)
   Genes: WP_072246183.1